Organism: Thellungiella parvula
Source: TparvulaCyc enzyme list, placed on PMN pathways by enzyme name (computationally predicted pathway/genome database)

Steps:
1. H+ + nitrate + NADH => nitrite + H2O + NAD+ (EC 1.7.1.1)
   enzyme: nitrate reductase, encoded by TP1G31260, TP5G32930
2. nitrite + 6 reduced ferredoxin [iron-sulfur] cluster + 8 H+ => ammonium + 2 H2O + 6 oxidized ferredoxin [iron-sulfur] cluster (EC 1.7.7.1)
   enzyme: ferredoxin--nitrite reductase, encoded by TP3G28890
3. ammonium + L-glutamate + ATP => H+ + L-glutamine + ADP + phosphate (EC 6.3.1.2)
   enzyme: glutamine synthetase, encoded by TP3G15940, TP6G27590, TP7G04500, TP7G06630, TP5G09150, TP5G21260, TP1G35420

Genes (10): TP1G31260, TP5G32930, TP3G28890, TP3G15940, TP6G27590, TP7G04500, TP7G06630, TP5G09150, TP5G21260, TP1G35420

This is the pathway nitrate reduction II (assimilatory)

Identifier: PWY-381
Synonyms: nitrate assimilation
Pathway class: Nitrate Reduction
Evidence in the reference record: computational

Summary (from the reference record of this pathway):
In plants, nitrate is an important source of nitrogen. Nitrate assimilation begins with the uptake of nitrate from the soil by the root. Root epidermal and cortical cells are the first to actively transport nitrate into their cytosols. Nitrate then crosses the endodermis of the root and is released into the xylem. After long distance transport up the xylem, nitrate is again actively transported into the cells of the leaf. Once in the cell, nitrate can be stored in the vacuole (due to toxicity) or reduced to nitrite by the enzyme nitrate reductase (NR). Nitrite is transported into the chloroplast, where it is reduced to ammonia by nitrite reductase (NiR). The final step of the pathway is the incorporation of ammonia into glutamine by glutamine synthetase.
